Pathway: Autophagy - animal - Schistosoma mansoni
KEGG pathway smm04140
Organism: Schistosoma mansoni (Eukaryotes > Animals > other Protostomes > Flatworms)
Projected from a reference pathway through KEGG orthologs, so not all of it need apply to this organism.
Class: Cellular Processes > Transport and catabolism

Autophagy (or macroautophagy) is a cellular catabolic pathway involving in protein degradation, organelle turnover, and non-selective breakdown of cytoplasmic components, which is evolutionarily conserved among eukaryotes and exquisitely regulated. This progress initiates with production of the autophagosome, a double-membrane intracellular structure of reticular origin that engulfs cytoplasmic contents and ultimately fuses with lysosomes for cargo degradation. Autophagy is regulated in response to extra- or intracellular stress and signals such as starvation, growth factor deprivation and ER stress. Constitutive level of autophagy plays an important role in cellular homeostasis and maintains quality control of essential cellular components.

## Interactions and regulation (reference wiring, genes placed by orthology)
- Key: -> activation, -| inhibition, => induced expression, =| repressed expression, --- binding, -+- dissociation, ..> indirect effect, -/- lost interaction, ... state change.
- Smp_164960 [PIK3CA_B_D]/Smp_196030 [PIK3R1_2_3] -> Phosphatidylinositol-3,4,5-trisphosphate (phosphorylation)
- Phosphatidylinositol-3,4,5-trisphosphate -> Smp_094250 [PDPK1]
- Smp_094250 [PDPK1] -> Smp_073930.1 [AKT] (phosphorylation)
- Smp_154470 [PTEN] -| Phosphatidylinositol-3,4,5-trisphosphate (dephosphorylation)
- Smp_179910 [KRAS]/Smp_084940.1 [MRAS] -> Smp_094250 [PDPK1] (indirect effect)
- Smp_026510 [MAP2K1]/Smp_151670 [MAP2K1] -> Smp_047900 [ERK]/Smp_142050 [ERK] (phosphorylation)
- the complex of Smp_152790 [RRAGA_B] + Smp_026090 [RRAGC_D] -> the complex of Smp_159000 [RAPTOR] + Smp_122910 [MTOR] + Smp_073560.1 [MLST8]
- the complex of Smp_159000 [RAPTOR] + Smp_122910 [MTOR] + Smp_073560.1 [MLST8] -> Smp_154230.1 [IGBP1]; Smp_179070 [RPS6KB]
- the complex of Smp_159000 [RAPTOR] + Smp_122910 [MTOR] + Smp_073560.1 [MLST8] -| Smp_157350 [ULK2] (phosphorylation)
- Smp_154230.1 [IGBP1] -> Smp_165490 [PPP2C]
- Smp_165490 [PPP2C] -| Smp_157350 [ULK2] (dephosphorylation)
- Smp_157350 [ULK2] -> Smp_148650 [ATG2]; Smp_048990 [BECN]; Smp_156350 [AMBRA1] (phosphorylation)
- Smp_157350 [ULK2] --- Smp_062610.1 [ATG101]
- Smp_148650 [ATG2] --- Smp_150510 [WIPI1_2]/Smp_154110 [WDR45]
- Smp_150510 [WIPI1_2]/Smp_154110 [WDR45] -> Smp_210840 [ATG16L1]
- Smp_156350 [AMBRA1] -> Smp_048990 [BECN] (phosphorylation)
- Smp_048990 [BECN] -> Smp_128130 [PIK3C3]
- Smp_128130 [PIK3C3] -> 1-Phosphatidyl-D-myo-inositol (phosphorylation)
- Smp_073560.1 [MLST8] --- Smp_122910 [MTOR]
- Smp_085690 [PKA] group (Smp_085690 [PKA], Smp_147450 [PKA], Smp_152330 [PKA], Smp_164380 [PKA]) -| Smp_142990 [PRKAA]; Smp_157350 [ULK2]; Smp_073790 [GABARAP]/Smp_087940.1 [GABARAP] (phosphorylation)
- Smp_142990 [PRKAA] -| Smp_159000 [RAPTOR] (phosphorylation)
- Smp_159000 [RAPTOR] --- Smp_122910 [MTOR]
- Smp_151860 [ITPR1] -| Smp_048990 [BECN]
- Smp_019980 [VMP1] -> Smp_048990 [BECN]
- Smp_003230 [SH3GLB1] -> Smp_149960 [ATG9]
- Smp_169980 [ERN1] -> Smp_172240 [JNK] (indirect effect)
- Smp_079390 [EIF2AK4] -> Smp_093750.1 [EIF2S1] (phosphorylation)
- Smp_123610 [PIK3R4] -> Smp_128130 [PIK3C3]
- Smp_012970 [MTMR3_4] -| 1-Phosphatidyl-1D-myo-inositol 3-phosphate (dephosphorylation)
- 1-Phosphatidyl-1D-myo-inositol 3-phosphate -> Smp_150510 [WIPI1_2]/Smp_154110 [WDR45]; Smp_180740 [ZFYVE1]
- Smp_161860 [RUBCN] -| Smp_128130 [PIK3C3] (indirect effect)
- Smp_075440.1 [MTMR14] -| 1-Phosphatidyl-1D-myo-inositol 3-phosphate (dephosphorylation)
- Smp_044260.1 [ATG10L] -> Smp_093670 [ATG12]
- Smp_093670 [ATG12] --- Smp_164770 [ATG5]
- Smp_210840 [ATG16L1] --- the complex of Smp_164770 [ATG5] + Smp_093670 [ATG12]
- the complex of Smp_093670 [ATG12] + Smp_164770 [ATG5] + Smp_210840 [ATG16L1] -> Smp_077400 [ATG3]
- the complex of Smp_093670 [ATG12] + Smp_164770 [ATG5] + Smp_210840 [ATG16L1] -> Smp_073790 [GABARAP]/Smp_087940.1 [GABARAP] (indirect effect)
- Smp_077400 [ATG3] -> Smp_073790 [GABARAP]/Smp_087940.1 [GABARAP]
- Smp_039820 [ATG4]/Smp_124830.1 [ATG4] -> Smp_073790 [GABARAP]/Smp_087940.1 [GABARAP]
- Phosphatidylethanolamine --- Smp_073790 [GABARAP]/Smp_087940.1 [GABARAP]
- Smp_073790 [GABARAP]/Smp_087940.1 [GABARAP] --- Smp_135870 [WDFY3]
- Smp_135870 [WDFY3] --- Smp_089430 [RP-L40e]/Smp_017280 [RP-S27Ae]/Smp_046690 [UBB_C]
- Smp_047450 [YKT6] --- Smp_043940.1 [SNAP29]
- Smp_043940.1 [SNAP29] --- Smp_148320 [STX7]
- Smp_073790 [GABARAP]/Smp_087940.1 [GABARAP] --- Smp_212160 [EPG5]/Smp_212170 [EPG5]; Smp_194370 [VPS11] group (Smp_194370 [VPS11], Smp_123510 [VPS16], Smp_142210 [VPS18], Smp_069670 [VPS33A], Smp_212140 [VPS39], Smp_073100 [VPS41], Smp_073110 [VPS41]); Smp_159540 [BIRC6]; Smp_169990.1 [GORASP]
- Smp_212160 [EPG5]/Smp_212170 [EPG5] --- Smp_067140 [RAB7A]
- Smp_169990.1 [GORASP] --- Smp_032520.1 [LAMP1_2]
- Smp_194370 [VPS11] group --- Smp_067140 [RAB7A]

## Genes
- Smp_003230: sh3 domain grb2-like protein B1 (endophilin B1) [K11248]
- Smp_012970: myotubularin-related protein [K18082; EC 3.1.3.48, 3.1.3.64, 3.1.3.95]
- Smp_013040.1: cathepsin D (A01 family) [K01379; EC 3.4.23.5]
- Smp_017280: putative ubiquitin [K02977]
- Smp_018800: subfamily A1A unassigned peptidase (A01 family) [K01379; EC 3.4.23.5]
- Smp_019980: putative vacuole membrane protein [K21248]
- Smp_026090: ras-related GTP binding rag C,d/gtr2 [K16186]
- Smp_026510: protein kinase [K04368; EC 2.7.12.2]
- Smp_032520.1: putative lysosome-associated membrane glycoprotein [K06528]
- Smp_039820: autophagin-1 (C54 family) [K08342; EC 3.4.22.-]
- Smp_043940.1: synaptosomal associated protein, putative [K08509]
- Smp_044260.1: Apg10p-like protein [K17888]
- Smp_046690: ubiquitin B/C [K08770]
- Smp_047450: putative snare protein ykt6 [K08516]
- Smp_047900: serine/threonine kinase [K04371; EC 2.7.11.24]
- Smp_048990: putative beclin [K08334]
- Smp_062610.1: hypothetical protein [K19730]
- Smp_067060: cathepsin B-like peptidase (C01 family) [K01363; EC 3.4.22.1]
- Smp_067140: putative rab9 and [K07897; EC 3.6.5.2]
- Smp_069670: vacuolar protein sorting (vps33), putative [K20182]
- Smp_073100: putative vacuolar protein sorting vps41 [K20184]
- Smp_073110: putative vacuolar protein sorting vps41 [K20184]
- Smp_073560.1: G beta-like protein gbl [K08266]
- Smp_073790: putative gaba(A) receptor-associated protein [K08341]
- Smp_073930.1: rac-alpha serine/threonine-protein kinase (ec 2.7.1.37) (rac-pk-alpha)(akt1 kinase) (protein kinase b) (pkb) (c-akt) (thymoma viral proto-oncogene) [K04456; EC 2.7.11.1]
- Smp_075440.1: hypothetical protein [K18086; EC 3.1.3.64, 3.1.3.95]
- Smp_077400: autophagocytosis protein aut1-related [K08343]
- Smp_079390: protein kinase [K16196; EC 2.7.11.1]
- Smp_084940.1: putative gtp-binding protein rit [K07831]
- Smp_085010: cathepsin B-like peptidase (C01 family) [K01363; EC 3.4.22.1]
- Smp_085180: cathepsin B (C01 family) [K01363; EC 3.4.22.1]
- Smp_085690: serine/threonine kinase [K04345; EC 2.7.11.11]
- Smp_087940.1: putative gaba(A) receptor-associated protein [K08341]
- Smp_089430: ubiquitin (ribosomal protein L40), putative [K02927]
- Smp_093670: hypothetical protein [K08336]
- Smp_093750.1: putative eukaryotic translation initiation factor 2 alpha subunit [K03237]
- Smp_094250: serine/threonine kinase [K06276; EC 2.7.11.1]
- Smp_103610: cathepsin B-like peptidase (C01 family) [K01363; EC 3.4.22.1]
- Smp_105370: cathepsin B-like peptidase (C01 family) [K01363; EC 3.4.22.1]
- Smp_122910: ataxia telangiectasia mutated (atm)-related [K07203; EC 2.7.11.1]
- Smp_123510: putative vacuolar protein sorting vps16 [K20180]
- Smp_123610: serine/threonine kinase [K08333; EC 2.7.11.1]
- Smp_124830.1: family C54 unassigned peptidase (C54 family) [K08342; EC 3.4.22.-]
- Smp_128130: phosphatidylinositol-4,5-bisphosphate 3-kinase catalytic subunit alpha PI3K [K00914; EC 2.7.1.137]
- Smp_132470: subfamily A1A unassigned peptidase (A01 family) [K01379; EC 3.4.23.5]
- Smp_132480: subfamily A1A unassigned peptidase (A01 family) [K01379; EC 3.4.23.5]
- Smp_135870: beige/beach protein-related [K22262]
- Smp_136720: subfamily A1A unassigned peptidase (A01 family) [K01379; EC 3.4.23.5]
- Smp_136730: subfamily A1A unassigned peptidase (A01 family) [K01379; EC 3.4.23.5]
- Smp_136830.1: subfamily A1A unassigned peptidase (A01 family) [K01379; EC 3.4.23.5]
- Smp_141610: SmCB2 peptidase (C01 family) [K01363; EC 3.4.22.1]
- Smp_142050: Extracellular signal-regulated kinase 1/2,putative [K04371; EC 2.7.11.24]
- Smp_142210: vacuolar membrane protein related [K20181]
- Smp_142990: serine/threonine kinase [K07198; EC 2.7.11.31]
- Smp_147450: serine/threonine kinase [K04345; EC 2.7.11.11]
- Smp_148320: hypothetical protein [K08488]
- Smp_148650: hypothetical protein [K17906]
- Smp_149960: hypothetical protein [K17907]
- Smp_150510: putative wipi-2 [K17908]
- Smp_151670: protein kinase [K04368; EC 2.7.12.2]
- Smp_151860: putative inositol 1,4,5-trisphosphate receptor [K04958]
- Smp_152330: serine/threonine kinase [K04345; EC 2.7.11.11]
- Smp_152790: ras-related GTP binding rag A,B/gtr1 [K16185]
- Smp_154110: putative wd-repeat protein [K22991]
- Smp_154230.1: hypothetical protein [K17606]
- Smp_154470: putative pten [K01110; EC 3.1.3.16, 3.1.3.48, 3.1.3.67]
- Smp_156350: hypothetical protein [K17985]
- Smp_157350: protein kinase [K08269; EC 2.7.11.1]
- Smp_158410: cathepsin B-like peptidase (C01 family) [K01363; EC 3.4.22.1]
- Smp_158420: cathepsin B-like peptidase (C01 family) [K01363; EC 3.4.22.1]
- Smp_159000: hypothetical protein [K07204]
- Smp_159540: putative inhibitor of apoptosis (iap) domain family member [K10586; EC 2.3.2.23]
- Smp_161860: hypothetical protein [K19330]
- Smp_164380: putative camp-dependent protein kinase catalytic subunit [K04345; EC 2.7.11.11]
- Smp_164770: apg5-related [K08339]
- Smp_164960: phosphatidylinositol-4,5-bisphosphate 3-kinase catalytic subunit alpha PI3K [K00922; EC 2.7.1.153]
- Smp_165490: protein phsophatase-2a,putative [K04382; EC 3.1.3.16]
- Smp_169980: serine/threonine kinase [K08852; EC 2.7.11.1, 3.1.26.-]
- Smp_169990.1: putative golgi reassembly stacking protein 2 (grasp2) [K26797]
- Smp_172240: serine/threonine kinase [K04440; EC 2.7.11.24]
- Smp_179070: putative ribosomal protein S6 kinase [K04688; EC 2.7.11.1]
- Smp_179910: Ras-like protein [K07827]
- Smp_179950: cathepsin B-like peptidase (C01 family) [K01363; EC 3.4.22.1]
- Smp_180740: putative zinc finger protein [K17603]
- Smp_194370: putative vacuolar membrane protein pep11 [K20179]
- Smp_196030: putative gtpase activating protein [K02649]
- Smp_210500: subfamily C1A unassigned peptidase (C01 family) [K01365; EC 3.4.22.15]
- Smp_210840: family S9 non-peptidase homologue (S09 family) [K17890]
- Smp_212140: vam6/vps39 related [K20183]
- Smp_212160: hypothetical protein [K23883]
- Smp_212170: hypothetical protein [K23883]

## Compounds on the reference map, across all species
GDP; GTP; Phosphatidylethanolamine; 1-Phosphatidyl-D-myo-inositol; 1-Phosphatidyl-1D-myo-inositol 3-phosphate; Phosphatidylinositol-3,4,5-trisphosphate

## Related pathways
- Protein processing in endoplasmic reticulum; Lysosome biogenesis; mTOR signaling pathway
